Organism: Streptomyces violaceoruber. Proteins placed by automatic annotation (unreviewed entries).

Member: beta-ketoacyl-[acyl-carrier-protein] synthase III (EC 2.3.1.180). Genes: fabH (B1H20_09030, A0A1V0U8E6), fabH (B1H20_30645, A0A1V0UK25)
  malonyl-[ACP] + acetyl-CoA + H(+) = 3-oxobutanoyl-[ACP] + CO2 + CoA [RHEA:12080]
Member: 3-oxoacyl-[acyl-carrier-protein] reductase (EC 1.1.1.100). Genes: B1H20_06080 (A0A1V0U7B8), B1H20_30890 (A0A1V0UJA0)
  a (3R)-hydroxyacyl-[ACP] + NADP(+) = a 3-oxoacyl-[ACP] + NADPH + H(+) [RHEA:17397]
Member: beta-ketoacyl-[acyl-carrier-protein] synthase I (EC 2.3.1.41); beta-ketoacyl-[acyl-carrier-protein] synthase II (EC 2.3.1.179). Genes: B1H20_09040 (A0A1V0U8U0)
  a fatty acyl-[ACP] + malonyl-[ACP] + H(+) = a 3-oxoacyl-[ACP] + holo-[ACP] + CO2 [RHEA:22836]
  (9Z)-hexadecenoyl-[ACP] + malonyl-[ACP] + H(+) = 3-oxo-(11Z)-octadecenoyl-[ACP] + holo-[ACP] + CO2 [RHEA:55040]
Other members. Genes: acpP (B1H20_09035, A0A1V0U8S8)

Pathway: fatty acid biosynthesis (lipid metabolism) in Streptomyces violaceoruber.
